Organism: Musa acuminata
Source: MapMan bin assignment (PLAZA 5.0)

Genes assigned to this bin (1):
- Ma10_g26050

MapMan bin: External stimuli response > pathogen > defense mechanisms > systemic acquired resistance (SAR) > regulatory protein (SNI1)
Identifier: 26.9.3.1.3
Parent bin: External stimuli response > pathogen > defense mechanisms > systemic acquired resistance (SAR)
